A KEGG organism pathway
Organism: Leifsonia sp. PS1209 (Prokaryotes > Bacteria > Actinomycetota > Leifsonia)
Projected from a reference pathway through KEGG orthologs, so not all of it need apply to this organism.

Reaction sequence 1:
(1) L-Aspartate => 4-Phospho-L-aspartate. ATP + L-Aspartate <=> ADP + 4-Phospho-L-aspartate (R00480, EC 2.7.2.4). Catalysed by aspartate kinase: HF024_04455.
(2) 4-Phospho-L-aspartate => L-Aspartate 4-semialdehyde. L-Aspartate 4-semialdehyde + Orthophosphate + NADP+ <=> 4-Phospho-L-aspartate + NADPH + H+ (R02291, EC 1.2.1.11). Catalysed by aspartate-semialdehyde dehydrogenase: HF024_04460.
(3) L-Aspartate 4-semialdehyde <=> L-Homoserine. L-Homoserine + NAD+ <=> L-Aspartate 4-semialdehyde + NADH + H+ (R01773, EC 1.1.1.3). Catalysed by homoserine dehydrogenase: HF024_06540. Alternatively: L-Homoserine + NADP+ <=> L-Aspartate 4-semialdehyde + NADPH + H+ (R01775, EC 1.1.1.3). Catalysed by homoserine dehydrogenase: HF024_06540.
(4) L-Homoserine => O-Phospho-L-homoserine. ATP + L-Homoserine <=> ADP + O-Phospho-L-homoserine (R01771, EC 2.7.1.39). Catalysed by homoserine kinase: HF024_06550.
(5) O-Phospho-L-homoserine => L-Threonine. O-Phospho-L-homoserine + H2O <=> L-Threonine + Orthophosphate (R01466, EC 4.2.3.1). Catalysed by threonine synthase: HF024_06545.

Reaction sequence 2:
(1) 3-Phospho-D-glycerate <=> 3-Phosphonooxypyruvate. 3-Phospho-D-glycerate + NAD+ <=> 3-Phosphonooxypyruvate + NADH + H+ (R01513, EC 1.1.1.95). Catalysed by D-3-phosphoglycerate dehydrogenase / 2-oxoglutarate reductase: HF024_03335, HF024_08055.
(2) 3-Phosphonooxypyruvate <=> O-Phospho-L-serine. O-Phospho-L-serine + 2-Oxoglutarate <=> 3-Phosphonooxypyruvate + L-Glutamate (R04173, EC 2.6.1.52). Catalysed by phosphoserine aminotransferase: HF024_13550.
(3) O-Phospho-L-serine => L-Serine. O-Phospho-L-serine + H2O <=> L-Serine + Orthophosphate (R00582, EC 3.1.3.3). Catalysed by phosphoserine phosphatase: serB (HF024_10255).

Reaction sequence 3:
(1) Glycine + Lipoylprotein <=> [Protein]-S8-aminomethyldihydrolipoyllysine + CO2 (R03425, EC 1.4.4.2). Catalysed by glycine cleavage system P protein (glycine dehydrogenase): gcvP (HF024_12245); glycine cleavage system P protein (glycine dehydrogenase) subunit 1: HF024_02650; glycine cleavage system P protein (glycine dehydrogenase) subunit 2: HF024_02655.
(2) [Protein]-S8-aminomethyldihydrolipoyllysine + Tetrahydrofolate <=> Dihydrolipoylprotein + 5,10-Methylenetetrahydrofolate + Ammonia (R04125, EC 2.1.2.10). Catalysed by glycine cleavage system T protein (aminomethyltransferase): gcvT (HF024_12255).
(3) Dihydrolipoylprotein => Lipoylprotein. Dihydrolipoylprotein + NAD+ <=> Lipoylprotein + NADH + H+ (R03815, EC 1.8.1.4). Catalysed by dihydrolipoyl dehydrogenase: lpdA (HF024_11270).
(4) From the substrate of step 2: Glycine + Tetrahydrofolate => Ammonia + 5,10-Methylenetetrahydrofolate. Glycine + Tetrahydrofolate + NAD+ <=> 5,10-Methylenetetrahydrofolate + Ammonia + CO2 + NADH + H+ (R01221, EC 1.4.1.27). Catalysed by glycine cleavage system P protein (glycine dehydrogenase): gcvP; glycine cleavage system P protein (glycine dehydrogenase) subunit 1: HF024_02650; glycine cleavage system P protein (glycine dehydrogenase) subunit 2: HF024_02655; dihydrolipoyl dehydrogenase: lpdA; glycine cleavage system T protein (aminomethyltransferase): gcvT; glycine cleavage system H protein: gcvH (HF024_12250).

Further reactions:
* Glycine <=> L-Serine. 5,10-Methylenetetrahydrofolate + Glycine + H2O <=> Tetrahydrofolate + L-Serine (R00945, EC 2.1.2.1). Catalysed by glycine hydroxymethyltransferase: HF024_14245.
* L-Serine => Pyruvate. L-Serine <=> Pyruvate + Ammonia (R00220, EC 4.3.1.17, 4.3.1.19). Catalysed by L-serine dehydratase: HF024_12985; threonine dehydratase: HF024_12600.
* L-Serine + L-Homocysteine => L-Cystathionine. L-Serine + L-Homocysteine <=> L-Cystathionine + H2O (R01290, EC 4.2.1.22). Catalysed by cystathionine beta-synthase: HF024_03750, HF024_13135.
* Betaine aldehyde => Betaine. Betaine aldehyde + NAD+ + H2O <=> Betaine + NADH + 2 H+ (R02565, EC 1.2.1.8). Catalysed by betaine-aldehyde dehydrogenase: HF024_06710.
* Betaine aldehyde => Betaine. Betaine aldehyde + NADP+ + H2O <=> Betaine + NADPH + 2 H+ (R02566, EC 1.2.1.8). Catalysed by betaine-aldehyde dehydrogenase: HF024_06710.
* L-Threonine <=> Glycine. L-Threonine <=> Glycine + Acetaldehyde (R00751, EC 4.1.2.48). Catalysed by threonine aldolase: HF024_17675.
* Glycine <=> L-2-Amino-3-oxobutanoic acid. Acetyl-CoA + Glycine <=> CoA + L-2-Amino-3-oxobutanoic acid (R00371, EC 2.3.1.29). Catalysed by glycine C-acetyltransferase: HF024_17895.
* Aminoacetone => Methylglyoxal. Aminoacetone + H2O + Oxygen <=> Methylglyoxal + Ammonia + Hydrogen peroxide (R02529, EC 1.4.3.21). Catalysed by primary-amine oxidase: HF024_06295.
* Glycine <=> L-Allothreonine. L-Allothreonine <=> Glycine + Acetaldehyde (R06171, EC 4.1.2.48). Catalysed by threonine aldolase: HF024_17675.
* L-Threonine => 2-Oxobutanoate. L-Threonine <=> 2-Oxobutanoate + Ammonia (R00996, EC 4.3.1.19). Catalysed by threonine dehydratase: HF024_12600.
* L-Threonine => L-2-Amino-3-oxobutanoic acid. L-Threonine + NAD+ <=> L-2-Amino-3-oxobutanoic acid + NADH + H+ (R01465, EC 1.1.1.103). Catalysed by threonine 3-dehydrogenase: tdh (HF024_17900).
* L-Serine => L-Cysteine. L-Serine + Hydrogen sulfide <=> L-Cysteine + H2O (R00891, EC 4.2.1.22). Catalysed by cystathionine beta-synthase: HF024_03750, HF024_13135.
* L-Serine => L-Tryptophan. L-Serine + Indoleglycerol phosphate <=> L-Tryptophan + D-Glyceraldehyde 3-phosphate + H2O (R02722, EC 4.2.1.20). Catalysed by tryptophan synthase alpha chain: HF024_10620; tryptophan synthase beta chain: trpB (HF024_10625).
* D-Glycerate => 2-Phospho-D-glycerate. D-Glycerate + ATP <=> 2-Phospho-D-glycerate + ADP (R08572, EC 2.7.1.165). Catalysed by glycerate 2-kinase: HF024_18335.
* 2-Phospho-D-glycerate <=> 3-Phospho-D-glycerate (R01518, EC 5.4.2.11). Catalysed by 2,3-bisphosphoglycerate-dependent phosphoglycerate mutase: HF024_14030, HF024_15860.

Compounds on the reference map, across all species:
CO2; Ammonia; Pyruvate; Glycine; Glyoxylate; L-Aspartate; L-Serine; L-Tryptophan; L-Cysteine; Tetrahydrofolate; 2-Oxobutanoate; Choline; 5,10-Methylenetetrahydrofolate; Hydroxypyruvate; L-Threonine; 3-Phospho-D-glycerate; Sarcosine; D-Glycerate; L-Homoserine; Creatine; 5-Aminolevulinate; L-Aspartate 4-semialdehyde; Methylglyoxal; Betaine aldehyde; Guanidinoacetate; 2-Phospho-D-glycerate; Betaine; D-Serine; 1,3-Diaminopropane; O-Phospho-L-serine; N,N-Dimethylglycine; O-Phospho-L-homoserine; [Protein]-S8-aminomethyldihydrolipoyllysine; Aminoacetone; Lipoylprotein; L-Cystathionine; Phosphatidylserine; Dihydrolipoylprotein; 4-Phospho-L-aspartate; (R)-1-Aminopropan-2-ol; 3-Phosphonooxypyruvate; L-2,4-Diaminobutanoate; L-2-Amino-3-oxobutanoic acid; L-Allothreonine; Ectoine; N(gamma)-Acetyldiaminobutyrate; 5-Hydroxyectoine; N(alpha)-Acetyl-L-2,4-diaminobutyrate

The pathway described above: Glycine, serine and threonine metabolism - Leifsonia sp. PS1209
KEGG pathway leif00260
Class: Metabolism > Amino acid metabolism

Serine is derived from 3-phospho-D-glycerate, an intermediate of glycolysis, and glycine is derived from serine. Threonine is an essential amino acid, which animals cannot synthesize. In bacteria and plants, threonine is derived from aspartate.

Modules complete in this genome:
* Serine biosynthesis, glycerate-3P => serine (M00020)
* Threonine biosynthesis, aspartate => homoserine => threonine (M00018)
* Glycine cleavage system (M00621)

Related pathways:
* Glycolysis / Gluconeogenesis; Citrate cycle (TCA cycle); Purine metabolism; Alanine, aspartate and glutamate metabolism; Cysteine and methionine metabolism; Valine, leucine and isoleucine biosynthesis; Lysine biosynthesis; Arginine and proline metabolism; Cyanoamino acid metabolism; D-Amino acid metabolism; Glycerophospholipid metabolism; Sphingolipid metabolism; Pyruvate metabolism; Glyoxylate and dicarboxylate metabolism; Propanoate metabolism; Methane metabolism; Porphyrin metabolism; Sulfur metabolism
